# Cell cycle organisation > mitosis and meiosis > metaphase to anaphase transition > Anaphase-Promoting Complex/Cyclosome (APC/C)-dependent ubiquitination > APC/C E3 ubiquitin protein ligase complex > arc lamp subcomplex > component APC7

Organism: Brassica rapa
Source: MapMan bin assignment (PLAZA 5.0)

Genes assigned to this bin (1):
- BraA05t19684Z

Identifier: 13.3.3.1.1.2.3
Parent bin: Cell cycle organisation > mitosis and meiosis > metaphase to anaphase transition > Anaphase-Promoting Complex/Cyclosome (APC/C)-dependent ubiquitination > APC/C E3 ubiquitin protein ligase complex > arc lamp subcomplex
